AMP biosynthesis via salvage pathway in Tenderia electrophaga (SeqCode)

Class: Purine metabolism. Proteins placed by automatic annotation (unreviewed entries).

Sub-pathway: AMP from ADP
Step 1 of 1: adenylate kinase (EC 2.7.4.3). Genes: adk (Tel_02235, A0A0S2TA55)
  AMP + ATP = 2 ADP [RHEA:12973]
